Secondary metabolism > phenolics > flavonoid biosynthesis > polyketide/acetate pathway > 3-ketoacyl-CoA thiolase (KAT)
Marchantia polymorpha, MapMan bin assignment (PLAZA 5.0)

Identifier: 9.2.2.1.3
Parent bin: Secondary metabolism > phenolics > flavonoid biosynthesis > polyketide/acetate pathway

Genes assigned to this bin (1):
- Mapoly0055s0037
